Organism: Thalassiosira oceanica. Proteins placed by automatic annotation (unreviewed entries).

Member. Genes: THAOC_16380 (K0SXJ6)
  N(6)-(pyridoxal phosphate)-L-lysyl-[4-amino-5-hydroxymethyl-2-methylpyrimidine phosphate synthase] + L-histidyl-[4-amino-5-hydroxymethyl-2-methylpyrimidine phosphate synthase] + 2 Fe(3+) + 4 H2O = L-lysyl-[4-amino-5-hydroxymethyl-2-methylpyrimidine phosphate synthase] + (2S)-2-amino-5-hydroxy-4-oxopentanoyl-[4-amino-5-hydroxymethyl-2-methylpyrimidine phosphate synthase] + 4-amino-2-methyl-5-(phosphooxymethyl)pyrimidine + 3-oxopropanoate + 2 Fe(2+) + 2 H(+) [RHEA:65756]

Pathway: thiamine diphosphate biosynthesis (cofactor biosynthesis) in Thalassiosira oceanica.
